# Oxidative phosphorylation - Weissella coleopterorum
KEGG pathway wco00190
Organism: Weissella coleopterorum (Prokaryotes > Bacteria > Bacilli > Weissella)
Derived from the reference map by orthology, which does not show that the pathway is active here.
Class: Metabolism > Energy metabolism

Genes
  G7084_01995: F0F1 ATP synthase subunit alpha [K02111; EC 7.1.2.2, 7.2.2.1]
  G7084_02000: F0F1 ATP synthase subunit gamma [K02115]
  G7084_01990: F0F1 ATP synthase subunit delta [K02113]
  G7084_02010: F0F1 ATP synthase subunit epsilon [K02114]
  atpB (G7084_01975): F0F1 ATP synthase subunit A [K02108]
  atpF (G7084_01985): F0F1 ATP synthase subunit B [K02109]
  atpE (G7084_01980): F0F1 ATP synthase subunit C [K02110]
  G7084_04725: manganese-dependent inorganic pyrophosphatase [K15986; EC 3.6.1.1]
